Organism: Micromonospora pisi. Proteins placed by automatic annotation (unreviewed entries).

Other members. Genes: BDK92_3288 (A0A495JKS5)

Pathway: L-phenylalanine degradation (amino-acid degradation) in Micromonospora pisi.
